Hopanoid biosynthesis in Amycolatopsis echigonensis

Class: Secondary metabolite biosynthesis. Proteins placed by automatic annotation (unreviewed entries).

Other members. Genes: ATK30_6928 (A0A2N3WQ76)
